Inositol phosphate metabolism in Edwardsiella tarda 080813
Subsystem of AGORA2 Edwardsiella tarda 080813, a genome-scale metabolic model of Edwardsiella tarda 080813, version 2.01. It holds 8 reactions and 5 genes.

reaction | equation | compartment | EC | gene rule | PMID
2INSD: 2-Inosose dehydratase | 2-Inosose → D-2,3-Diketo 4-deoxy-epi-inositol + H2O | cytosol | 4.2.1.44 | iolE [ETEE_RS16705] | -
DKDID: D-2,3-Diketo 4-deoxy-epi-inositol dehydratase | D-2,3-Diketo 4-deoxy-epi-inositol + H2O → 2-deoxy-5-keto-D-gluconic acid + H+ | cytosol | 3.7.1 | iolD [ETEE_RS16670] | -
5DGCLURI: 5-deoxy-glucuronate isomerase (EC 5.3.1.-) | 5-Deoxy glucuronic acid ⇌ 2-deoxy-5-keto-D-gluconic acid | cytosol | 5.3.1.30 | iolB [ETEE_RS16710] | -
D5KGK: 2-Deoxy-5-Keto-D-gluconate kinase | ATP + 2-deoxy-5-keto-D-gluconic acid → ADP + 6-phosphonato-5-dehydro-2-deoxy-D-gluconate(3-) + H+ | cytosol | 2.7.1.92 | iolB [ETEE_RS16710] and ETEE_RS16700 | -
DKDID2: D-2,3-Dikety 4-deoxy-epi-inisitol dehydratase | D-2,3-Diketo 4-deoxy-epi-inositol + H2O → 5-Deoxy glucuronic acid + H+ | cytosol | 3.7.1.22 | iolD [ETEE_RS16670] | -
MI1PP: Myo-Inositol 1-Phosphatase | H2O + 1D-myo-inositol 1-phosphate(2-) → myo-inositol + phosphate | cytosol | 3.1.3.25 | suhB [ETEE_RS04515] | -
MI3PP: Myo-Inositol 3-Phosphatase | H2O + 1D-myo-inositol 3-phosphate(2-) → myo-inositol + phosphate | cytosol | 3.1.3.25 | suhB [ETEE_RS04515] | -
MI4PP: Myo-Inositol 4-Phosphatase | H2O + 1D-myo-inositol 4-phosphate(2-) → myo-inositol + phosphate | cytosol | 3.1.3.25 | suhB [ETEE_RS04515] | -